Fatty acid biosynthesis in Hoylesella loescheii DSM 19665 = JCM 12249 = ATCC 15930

Class: Lipid metabolism. Proteins placed by automatic annotation (unreviewed entries).

Member: beta-ketoacyl-[acyl-carrier-protein] synthase III (EC 2.3.1.180). Genes: fabH (HMPREF1991_01111, A0A069QJF9)
  malonyl-[ACP] + acetyl-CoA + H(+) = 3-oxobutanoyl-[ACP] + CO2 + CoA [RHEA:12080]
Member: 3-oxoacyl-[acyl-carrier-protein] reductase (EC 1.1.1.100). Genes: HMPREF1991_00059 (A0A069QM24)
  a (3R)-hydroxyacyl-[ACP] + NADP(+) = a 3-oxoacyl-[ACP] + NADPH + H(+) [RHEA:17397]
Member: beta-ketoacyl-[acyl-carrier-protein] synthase I (EC 2.3.1.41); beta-ketoacyl-[acyl-carrier-protein] synthase II (EC 2.3.1.179). Genes: HMPREF1991_02863 (A0A069QML8)
  a fatty acyl-[ACP] + malonyl-[ACP] + H(+) = a 3-oxoacyl-[ACP] + holo-[ACP] + CO2 [RHEA:22836]
  (9Z)-hexadecenoyl-[ACP] + malonyl-[ACP] + H(+) = 3-oxo-(11Z)-octadecenoyl-[ACP] + holo-[ACP] + CO2 [RHEA:55040]
Other members. Genes: acpP (HMPREF1991_02865, A0A069QDW3), acpP (HMPREF1991_03001, A0A069QE70)
